Pathway: Ribosome biogenesis in eukaryotes - Yersinia pseudotuberculosis IP 31758 (serotype O:1b)
KEGG pathway ypi03008
Organism: Yersinia pseudotuberculosis IP 31758 (serotype O:1b) (Prokaryotes > Bacteria > Enterobacteria > Yersinia)
Projected from a reference pathway through KEGG orthologs, so not all of it need apply to this organism.
Class: Genetic Information Processing > Translation

Ribosomes are the cellular factories responsible for making proteins. In eukaryotes, ribosome biogenesis involves the production and correct assembly of four rRNAs and about 80 ribosomal proteins. It requires hundreds of factors not present in the mature particle. In the absence of these proteins, ribosome biogenesis is stalled and cell growth is terminated even under optimal growth conditions. The primary pre-rRNA transcript is assembled into the 90S pre-ribosome, which contains both 40S and 60S assembly factors. Within this complex, the pre-rRNA is cleaved. pre-60S ribosomes are subjected to several sequential processing steps in the nucleoplasm involving numerous assembly intermediates before it is exported to the cytoplasm and matured into the 60S ribosomal subunit. The pre-40S ribosome is matured to the small ribosomal subunit in the cytoplasm by cleavage.

Genes
* rnc (YpsIP31758_1136): ribonuclease III [K03685; EC 3.1.26.3]
* orn (YpsIP31758_3661): oligoribonuclease [K13288; EC 3.1.-.-]
* YpsIP31758_2390: RIO1 family protein kinase [K07178; EC 2.7.11.1]

Related pathways
* Ribosome
